Pathway: Starch and sucrose metabolism - Acetobacterium malicum subsp. dehalogenans
KEGG pathway amaj00500
Organism: Acetobacterium malicum subsp. dehalogenans (Prokaryotes > Bacteria > Clostridia > Acetobacterium)
Genes are placed on KEGG's reference pathway by orthology. The organism may not use every step.
Only part of this genome's gene assignments is listed here.
Class: Metabolism > Carbohydrate metabolism

Glycogen biosynthesis, glucose-1P => glycogen/starch (module M00854, complete in this genome)
Step 1: D-Glucose 1-phosphate => UDP-glucose. UTP + D-Glucose 1-phosphate <=> Diphosphate + UDP-glucose (R00289, EC 2.7.7.9). Catalysed by UTP--glucose-1-phosphate uridylyltransferase: galU (ACIUZZ_01130).
Step 2: UDP-glucose => Amylose. Reaction R00292.
Step 3: From the substrate of step 1: D-Glucose 1-phosphate => ADP-glucose. Reaction R00948.
Step 4: ADP-glucose => Amylose. ADP-glucose + Amylose <=> ADP + Amylose (R02421, EC 2.4.1.21). Catalysed by starch synthase: glgA (ACIUZZ_01715).
Step 5: Amylose <=> Starch (R02110, EC 2.4.1.18). Catalysed by 1,4-alpha-glucan branching enzyme: glgB (ACIUZZ_01735).

Further reactions
  Starch => D-Glucose 1-phosphate. Starch + Orthophosphate <=> Amylose + D-Glucose 1-phosphate (R02111, EC 2.4.1.1). Catalysed by 4-alpha-glucanotransferase: malQ (ACIUZZ_11785).
  Starch <=> Dextrin + Maltose (R02112, EC 3.2.1.1). Catalysed by alpha-amylase: ACIUZZ_16815.
  Maltose => D-Glucose + Amylose. Amylose + n D-Glucose <=> n Maltose (R05196, EC 2.4.1.25). Catalysed by 4-alpha-glucanotransferase: malQ.
  Maltodextrin => Maltose. Maltodextrin + H2O <=> Maltose (R11262, EC 3.2.1.1). Catalysed by alpha-amylase: ACIUZZ_16815.

Modules complete in this genome
  Glycogen biosynthesis, glucose-1P => glycogen/starch (M00854)
